A KEGG organism pathway
Organism: Ancylobacter novellus (Prokaryotes > Bacteria > Alphaproteobacteria > Ancylobacter)
Derived from the reference map by orthology, which does not show that the pathway is active here.

[Reaction sequence 1]
1) Phosphatidylethanolamine => Phosphatidyl-N-methylethanolamine. S-Adenosyl-L-methionine + Phosphatidylethanolamine <=> S-Adenosyl-L-homocysteine + Phosphatidyl-N-methylethanolamine (R02056, EC 2.1.1.17). Catalysed by phosphatidylethanolamine/phosphatidyl-N-methylethanolamine N-methyltransferase: Snov_0167, Snov_2498, Snov_4025.
2) Phosphatidyl-N-methylethanolamine => Phosphatidyl-N-dimethylethanolamine. S-Adenosyl-L-methionine + Phosphatidyl-N-methylethanolamine <=> S-Adenosyl-L-homocysteine + Phosphatidyl-N-dimethylethanolamine (R03424, EC 2.1.1.71). Catalysed by phosphatidylethanolamine/phosphatidyl-N-methylethanolamine N-methyltransferase: Snov_0167, Snov_2498, Snov_4025.
3) Phosphatidyl-N-dimethylethanolamine => Phosphatidylcholine. S-Adenosyl-L-methionine + Phosphatidyl-N-dimethylethanolamine <=> S-Adenosyl-L-homocysteine + Phosphatidylcholine (R01320, EC 2.1.1.71). Catalysed by phosphatidylethanolamine/phosphatidyl-N-methylethanolamine N-methyltransferase: Snov_0167, Snov_2498, Snov_4025.

[Reaction sequence 2]
1) Phosphatidate => CDP-diacylglycerol. CTP + Phosphatidate <=> Diphosphate + CDP-diacylglycerol (R01799, EC 2.7.7.41). Catalysed by phosphatidate cytidylyltransferase: Snov_1833.
2) CDP-diacylglycerol => Phosphatidylserine. CDP-diacylglycerol + L-Serine <=> CMP + Phosphatidylserine (R01800, EC 2.7.8.8). Catalysed by CDP-diacylglycerol---serine O-phosphatidyltransferase: Snov_0925.
3) Phosphatidylserine => Phosphatidylethanolamine. Phosphatidylserine <=> Phosphatidylethanolamine + CO2 (R02055, EC 4.1.1.65). Catalysed by phosphatidylserine decarboxylase: Snov_0924.

[Further reactions]
Phosphatidylcholine => Phosphatidate. Phosphatidylcholine + H2O <=> Phosphatidate + Choline (R01310, EC 3.1.4.4). Catalysed by phospholipase D1/2: Snov_3983.
sn-Glycero-3-phosphocholine => sn-Glycerol 3-phosphate + Choline. sn-Glycero-3-phosphocholine + H2O <=> Choline + sn-Glycerol 3-phosphate (R01030, EC 3.1.4.46). Catalysed by glycerophosphoryl diester phosphodiesterase: Snov_3314.
sn-Glycerol 3-phosphate <=> Glycerone phosphate. sn-Glycerol 3-phosphate + NAD+ <=> Glycerone phosphate + NADH + H+ (R00842, EC 1.1.1.94). Catalysed by glycerol-3-phosphate dehydrogenase (NAD(P)+): Snov_2808.
1-Acyl-sn-glycerol 3-phosphate => Phosphatidate. Phosphatidate + CoA <=> 1-Acyl-sn-glycerol 3-phosphate + Acyl-CoA (R02241, EC 2.3.1.51). Catalysed by 1-acyl-sn-glycerol-3-phosphate acyltransferase: Snov_0478.
sn-Glycerol 3-phosphate <=> Glycerone phosphate. sn-Glycerol 3-phosphate + NADP+ <=> Glycerone phosphate + NADPH + H+ (R00844, EC 1.1.1.94). Catalysed by glycerol-3-phosphate dehydrogenase (NAD(P)+): Snov_2808.
sn-Glycerol 3-phosphate <=> Glycerone phosphate. sn-Glycerol 3-phosphate + FAD <=> Glycerone phosphate + FADH2 (R00848, EC 1.1.5.3). Catalysed by glycerol-3-phosphate dehydrogenase: Snov_0505.
sn-Glycerol 3-phosphate => 1-Acyl-sn-glycerol 3-phosphate. Acyl phosphate + sn-Glycerol 3-phosphate <=> 1-Acyl-sn-glycerol 3-phosphate + Orthophosphate (R12241, EC 2.3.1.275). Catalysed by acyl phosphate:glycerol-3-phosphate acyltransferase: Snov_1516.
Phosphatidylethanolamine => Phosphatidate. Phosphatidylethanolamine + H2O <=> Ethanolamine + Phosphatidate (R02051, EC 3.1.4.4). Catalysed by phospholipase D1/2: Snov_3983.
Ethanolamine <=> Acetaldehyde. Ethanolamine <=> Acetaldehyde + Ammonia (R00749, EC 4.3.1.7). Catalysed by ethanolamine ammonia-lyase large subunit: Snov_1553; ethanolamine ammonia-lyase small subunit: Snov_1554.
sn-Glycero-3-phosphoethanolamine => Ethanolamine + sn-Glycerol 3-phosphate. sn-Glycero-3-phosphoethanolamine + H2O <=> Ethanolamine + sn-Glycerol 3-phosphate (R01470, EC 3.1.4.46). Catalysed by glycerophosphoryl diester phosphodiesterase: Snov_3314.
2-Acyl-sn-glycero-3-phosphoethanolamine => Phosphatidylethanolamine. Acyl-[acyl-carrier protein] + 2-Acyl-sn-glycero-3-phosphoethanolamine <=> Acyl-carrier protein + Phosphatidylethanolamine (R04864, EC 2.3.1.40). Catalysed by acyl-[acyl-carrier-protein]-phospholipid O-acyltransferase / long-chain-fatty-acid--[acyl-carrier-protein] ligase: Snov_4473.
CDP-diacylglycerol => Phosphatidylglycerophosphate. CDP-diacylglycerol + sn-Glycerol 3-phosphate <=> CMP + Phosphatidylglycerophosphate (R01801, EC 2.7.8.5). Catalysed by CDP-diacylglycerol---glycerol-3-phosphate 3-phosphatidyltransferase: Snov_2452.
Phosphatidylglycerol => Cardiolipin. 2 Phosphatidylglycerol <=> Cardiolipin + Glycerol (R07390, EC 2.7.8.-). Catalysed by cardiolipin synthase A/B: Snov_0415.
CDP-diacylglycerol => Phosphatidylcholine. CDP-diacylglycerol + Choline <=> CMP + Phosphatidylcholine (R05794, EC 2.7.8.24). Catalysed by phosphatidylcholine synthase: Snov_1703.

[Other genes on the map]
Snov_2709: Lysophospholipase [K01048; EC 3.1.1.5]

Name of this pathway: Glycerophospholipid metabolism - Ancylobacter novellus
KEGG pathway sno00564
Class: Metabolism > Lipid metabolism

[Modules complete in this genome]
Phosphatidylcholine (PC) biosynthesis, PE => PC (M00091)
Phosphatidylethanolamine (PE) biosynthesis, PA => PS => PE (M00093)
